Organism: Carpinus fangiana
Source: MapMan bin assignment (PLAZA 5.0)

Component VPS51/UNH (1):
Cfa005802

Component VPS52/POK (2):
Cfa008036, Cfa027264

Component VPS53/HIT1 (2):
Cfa021970, Cfa018226

Component VPS54 (2):
Cfa023843, Cfa000748

Component Syndetin-like (1):
Cfa010130

MapMan bin: Vesicle trafficking > post-Golgi trafficking > vesicle tethering > GARP/EARP complexes
Identifier: 22.3.4.8
Parent bin: Vesicle trafficking > post-Golgi trafficking > vesicle tethering
Child terms with annotated genes: Vesicle trafficking > post-Golgi trafficking > vesicle tethering > GARP/EARP complexes > component VPS51/UNH (1); Vesicle trafficking > post-Golgi trafficking > vesicle tethering > GARP/EARP complexes > component VPS52/POK (2); Vesicle trafficking > post-Golgi trafficking > vesicle tethering > GARP/EARP complexes > component VPS53/HIT1 (2); Vesicle trafficking > post-Golgi trafficking > vesicle tethering > GARP/EARP complexes > GARP-specific component VPS54 (2); Vesicle trafficking > post-Golgi trafficking > vesicle tethering > GARP/EARP complexes > EARP-specific component Syndetin-like (1)
